Organism: Jacana jacana. Proteins placed by automatic annotation (unreviewed entries).

Member: purine-nucleoside phosphorylase (EC 2.4.2.1). Genes: Pnp (JACJAC_R02778, A0A7L2YT19)
  inosine + phosphate = alpha-D-ribose 1-phosphate + hypoxanthine [RHEA:27646]
  guanosine + phosphate = alpha-D-ribose 1-phosphate + guanine [RHEA:13233]
  2'-deoxyguanosine + phosphate = 2-deoxy-alpha-D-ribose 1-phosphate + guanine [RHEA:27738]
  2'-deoxyinosine + phosphate = 2-deoxy-alpha-D-ribose 1-phosphate + hypoxanthine [RHEA:27750]

Pathway: purine nucleoside salvage (purine metabolism) in Jacana jacana.
